Organism: Corynebacterium diphtheriae NCTC 13129. Proteins placed by automatic annotation (unreviewed entries).

Other members. Genes: DIP1881 (Q6NFK6)

Pathway: methylamine degradation (one-carbon metabolism) in Corynebacterium diphtheriae NCTC 13129.
